Organism: Neophocaena asiaeorientalis asiaeorientalis. Proteins placed by automatic annotation (unreviewed entries).

Sub-pathway: 7,8-dihydroneopterin triphosphate from GTP
Step 1 of 1: GTP cyclohydrolase I (EC 3.5.4.16). Genes: GCH1 (A0A341AIF8)
  GTP + H2O = 7,8-dihydroneopterin 3'-triphosphate + formate + H(+) [RHEA:17473]

Pathway: 7,8-dihydroneopterin triphosphate biosynthesis (cofactor biosynthesis) in Neophocaena asiaeorientalis asiaeorientalis.
